Organism: Celeribacter marinus. Proteins placed by automatic annotation (unreviewed entries).

Member: thymidylate synthase (EC 2.1.1.45). Genes: thyA (IMCC12053_2534, A0A0N9ZLD5)
  dUMP + (6R)-5,10-methylene-5,6,7,8-tetrahydrofolate = 7,8-dihydrofolate + dTMP [RHEA:12104]

Pathway: dTTP biosynthesis (pyrimidine metabolism) in Celeribacter marinus.
